Subunit: GNG12
Organism: Homo sapiens

Predicted complexes listed under this subunit:
MET, FLOT2, MAVS, GNG12 [Havugimana2012]